Organism: Carpinus fangiana
Source: MapMan bin assignment (PLAZA 5.0)

Genes assigned to this bin (1):
- Cfa023008

MapMan bin: Protein biosynthesis > organelle machinery > mitochondrial ribosome > large ribosomal subunit proteome > component mtRPL16
Identifier: 17.7.1.1.15
Parent bin: Protein biosynthesis > organelle machinery > mitochondrial ribosome > large ribosomal subunit proteome
